LPS core biosynthesis in Ignavibacterium album JCM 16511

Class: Bacterial outer membrane biogenesis. Proteins placed by automatic annotation (unreviewed entries).

Member: lipid IVA 3-deoxy-D-manno-octulosonic acid transferase (EC 2.4.99.12). Genes: kdtA (IALB_2634, I0AMY0)
  lipid IVA (E. coli) + CMP-3-deoxy-beta-D-manno-octulosonate = alpha-Kdo-(2->6)-lipid IVA (E. coli) + CMP + H(+) [RHEA:28066]
